Glyoxylate and dicarboxylate metabolism - Dickeya chrysanthemi
KEGG pathway dze00630
Organism: Dickeya chrysanthemi (Prokaryotes > Bacteria > Enterobacteria > Dickeya)
Derived from the reference map by orthology, which does not show that the pathway is active here.
Only part of this genome's gene assignments is listed here.
Class: Metabolism > Carbohydrate metabolism

Glyoxylate cycle (module M00012, complete in this genome):
(1) Acetyl-CoA + Oxaloacetate <=> Citrate. Citrate + CoA <=> Acetyl-CoA + H2O + Oxaloacetate (R00351, EC 2.3.3.1). Catalysed by citrate synthase: Dd1591_2919.
(2) Citrate <=> cis-Aconitate. Citrate <=> cis-Aconitate + H2O (R01325, EC 4.2.1.3). Catalysed by aconitate hydratase: Dd1591_1730; aconitate hydratase 2 / 2-methylisocitrate dehydratase: Dd1591_0639.
(3) cis-Aconitate <=> Isocitrate. Isocitrate <=> cis-Aconitate + H2O (R01900, EC 4.2.1.3). Catalysed by aconitate hydratase: Dd1591_1730; aconitate hydratase 2 / 2-methylisocitrate dehydratase: Dd1591_0639.
(4) Isocitrate => Glyoxylate. Isocitrate <=> Succinate + Glyoxylate (R00479, EC 4.1.3.1). Catalysed by isocitrate/methylisocitrate lyase: Dd1591_0366.
(5) Acetyl-CoA + Glyoxylate <=> (S)-Malate. (S)-Malate + CoA <=> Acetyl-CoA + H2O + Glyoxylate (R00472, EC 2.3.3.9). Catalysed by malate synthase: Dd1591_0365.
(6) (S)-Malate <=> Oxaloacetate. (S)-Malate + NAD+ <=> Oxaloacetate + NADH + H+ (R00342, EC 1.1.1.37). Catalysed by malate dehydrogenase: Dd1591_3484.

Further reactions:
2-Phosphoglycolate => Glycolate. 2-Phosphoglycolate + H2O <=> Glycolate + Orthophosphate (R01334, EC 3.1.3.18). Catalysed by phosphoglycolate phosphatase: Dd1591_0072, Dd1591_0265, Dd1591_3132.
Hydrogen peroxide => Oxygen. 2 Hydrogen peroxide <=> Oxygen + 2 H2O (R00009, EC 1.11.1.6). Catalysed by catalase: Dd1591_0973.
Glycine => L-Serine. 5,10-Methylenetetrahydrofolate + Glycine + H2O <=> Tetrahydrofolate + L-Serine (R00945, EC 2.1.2.1). Catalysed by glycine hydroxymethyltransferase: Dd1591_1093.
Hydroxypyruvate => D-Glycerate. D-Glycerate + NAD+ <=> Hydroxypyruvate + NADH + H+ (R01388, EC 1.1.1.81). Catalysed by glyoxylate/hydroxypyruvate/2-ketogluconate reductase: Dd1591_0038.
Hydroxypyruvate => D-Glycerate. D-Glycerate + NADP+ <=> Hydroxypyruvate + NADPH + H+ (R01392, EC 1.1.1.79, 1.1.1.81). Catalysed by glyoxylate/hydroxypyruvate/2-ketogluconate reductase: Dd1591_0038.
Glycine => Ammonia. Glycine + Tetrahydrofolate + NAD+ <=> 5,10-Methylenetetrahydrofolate + Ammonia + CO2 + NADH + H+ (R01221, EC 1.4.1.27). Catalysed by glycine cleavage system P protein (glycine dehydrogenase): Dd1591_3435; dihydrolipoyl dehydrogenase: Dd1591_0636; glycine cleavage system T protein (aminomethyltransferase): Dd1591_3437; glycine cleavage system H protein: Dd1591_3436.
Formate <=> CO2. Formate + NAD+ <=> H+ + CO2 + NADH (R00519, EC 1.17.1.9). Catalysed by formate dehydrogenase major subunit: Dd1591_1427; formate dehydrogenase iron-sulfur subunit: Dd1591_1428; formate dehydrogenase subunit gamma: Dd1591_1429.
Glycolate <=> Glyoxylate. Glycolate + NADP+ <=> Glyoxylate + NADPH + H+ (R00465, EC 1.1.1.79). Catalysed by glyoxylate/hydroxypyruvate/2-ketogluconate reductase: Dd1591_0038.
L-Glutamate => L-Glutamine. ATP + L-Glutamate + Ammonia <=> ADP + Orthophosphate + L-Glutamine (R00253, EC 6.3.1.2). Catalysed by glutamine synthetase: Dd1591_4156.
Hydroxypyruvate <=> 2-Hydroxy-3-oxopropanoate (R01394, EC 5.3.1.22). Catalysed by hydroxypyruvate isomerase: Dd1591_1197.
D-Glycerate <=> 2-Hydroxy-3-oxopropanoate. D-Glycerate + NAD+ <=> 2-Hydroxy-3-oxopropanoate + NADH + H+ (R01745, EC 1.1.1.60). Catalysed by 2-hydroxy-3-oxopropionate reductase: Dd1591_0811.
D-Glycerate <=> 2-Hydroxy-3-oxopropanoate. D-Glycerate + NADP+ <=> 2-Hydroxy-3-oxopropanoate + NADPH + H+ (R01747, EC 1.1.1.60). Catalysed by 2-hydroxy-3-oxopropionate reductase: Dd1591_0811.
D-Glycerate => 2-Phospho-D-glycerate. D-Glycerate + ATP <=> 2-Phospho-D-glycerate + ADP (R08572, EC 2.7.1.165). Catalysed by glycerate 2-kinase: Dd1591_0812.
Acetate => Acetyl-CoA. ATP + Acetate + CoA <=> AMP + Diphosphate + Acetyl-CoA (R00235, EC 6.2.1.1). Catalysed by acetyl-CoA synthetase: Dd1591_3375.
4-Hydroxy-2-oxoglutarate <=> Pyruvate + Glyoxylate (R00470, EC 4.1.3.42). Catalysed by 2-dehydro-3-deoxyphosphogluconate aldolase / (4S)-4-hydroxy-2-oxoglutarate aldolase: Dd1591_2243.
N-Formylderivatives => Formate. N-Formyl-L-glutamate + H2O <=> Formate + L-Glutamate (R00525, EC 3.5.1.68). Catalysed by N-formylglutamate deformylase: Dd1591_1252.
N-Formylderivatives => Formate. 10-Formyltetrahydrofolate + H2O <=> Formate + Tetrahydrofolate (R00944, EC 3.5.1.10). Catalysed by formyltetrahydrofolate deformylase: Dd1591_2204.
Ethylene glycol <=> Glycolaldehyde. Ethylene glycol + NAD+ <=> Glycolaldehyde + NADH + H+ (R01781, EC 1.1.1.77). Catalysed by lactaldehyde reductase: Dd1591_3438.
meso-Tartaric acid <=> 2-Hydroxy-3-oxosuccinate. meso-Tartaric acid + NAD+ <=> 2-Hydroxy-3-oxosuccinate + NADH + H+ (R02545, EC 1.1.1.93). Catalysed by tartrate dehydrogenase/decarboxylase / D-malate dehydrogenase: Dd1591_3237.
(R,R)-Tartaric acid <=> 2-Hydroxy-3-oxosuccinate. (R,R)-Tartaric acid + NAD+ <=> 2-Hydroxy-3-oxosuccinate + NADH + H+ (R06180, EC 1.1.1.93). Catalysed by tartrate dehydrogenase/decarboxylase / D-malate dehydrogenase: Dd1591_3237.

Compounds on the reference map, across all species:
Oxygen; CO2; Ammonia; Pyruvate; Acetyl-CoA; L-Glutamate; 2-Oxoglutarate; Hydrogen peroxide; Oxaloacetate; Glycine; Succinate; Glyoxylate; Formate; L-Glutamine; L-Serine; Succinyl-CoA; Propanoyl-CoA; Butanoyl-CoA; (S)-Malate; Citrate; Glycolate; Hydroxypyruvate; 3-Phospho-D-glycerate; Oxalate; D-Glycerate; Glycolaldehyde; Isocitrate; Oxalyl-CoA; Acetoacetyl-CoA; cis-Aconitate; meso-Tartaric acid; 2-Phospho-D-glycerate; (S)-Methylmalonyl-CoA; Formyl-CoA; Crotonoyl-CoA; Pentanoyl-CoA; (R,R)-Tartaric acid; Dihydroxyfumarate; 2-Phosphoglycolate; 4-Hydroxy-2-oxoglutarate; 2-Hydroxy-3-oxopropanoate; D-Ribulose 1,5-bisphosphate; (R)-Methylmalonyl-CoA; Ethylene glycol; Mesaconate; 3-Ethylmalate; 3-Oxalomalate; 3-Propylmalate; Formyl phosphate; 2-Hydroxy-3-oxoadipate; 2-Hydroxy-3-oxosuccinate; trans-2,3-Epoxysuccinate; (R)-3-Hydroxybutanoyl-CoA; L-threo-3-Methylaspartate; L-Malyl-CoA; L-erythro-3-Methylmalyl-CoA; 2-Methylfumaryl-CoA; N-Formylderivatives; (2S)-Ethylmalonyl-CoA; (2S)-Methylsuccinyl-CoA; (2R)-Ethylmalonyl-CoA

Modules complete in this genome:
Glyoxylate cycle (M00012)
Glycine cleavage system (M00621)
